One subsystem of Path2Models BMID000000140914, a genome-scale metabolic model of Xanthomonas albilineans (strain GPE PC73 / CFBP 7063): 2 reactions and 1 gene.
The model assigns no subsystems; reactions are grouped by the KEGG pathway of their KEGG reaction, so a group may be only a fragment of its pathway. Arrows are two-way because the pipeline did not curate directions.

1. R05572, EC 3.8.1.-
   H2O + deisopropylatrazine <-> H(+) + Cl(-) + 4-amino-6-(ethylamino)-1,3,5-triazin-2-ol  (intracellular)
   Genes: MetaCyc_GJN1_1914_MONOMER

2. Deisopropylhydroxyatrazine aminohydrolase, EC 3.5.99.-
   H(+) + H2O + 4-amino-6-(ethylamino)-1,3,5-triazin-2-ol <-> NH4(+) + N-ethylammelide  (intracellular)

Subsystem: Atrazine degradation